EMBL GEMs Herbaspirillum frisingense AA6: genome-scale metabolic model of Herbaspirillum frisingense AA6
Built automatically with CarveMe from the RefSeq genome (Machado et al. 2018, PMID 30192979).

The model has 1916 reactions, 1325 metabolites and 1079 genes. Metabolites by compartment: cytosol 904, periplasm 244, extracellular space 177.
The model file names no subsystems; reactions are grouped by the subsystem or pathway that their identifiers have in BiGG, VMH, KEGG or MetaCyc, so a group may be only a fragment of its pathway.

Subsystems (reactions, genes):
- Transport, Inner Membrane: 193, 146
- Exchange and demand reactions: 179, 0
- Glycerophospholipid metabolism: 163, 22
- Cofactor and Prosthetic Group Biosynthesis: 143, 127
- Cell Envelope Biosynthesis: 114, 51
- Alternate Carbon Metabolism: 99, 104
- Transport: 91, 112
- Transport, Outer Membrane Porin: 91, 5
- Nucleotide Salvage Pathway: 83, 71
- Membrane Lipid Metabolism: 53, 31
- Inorganic Ion Transport and Metabolism: 41, 35
- Lipopolysaccharide Biosynthesis / Recycling: 40, 27
- Transport, extracellular: 34, 18
- Arginine and proline metabolism: 31, 38
- Murein Recycling: 30, 21
- Purine and Pyrimidine Biosynthesis: 25, 24
- PHAs Metabolism: 24, 3
- Transport, Outer Membrane: 22, 9
- Glycolysis / Gluconeogenesis: 22, 26
- Oxidative Phosphorylation: 21, 30
- Valine, leucine, and isoleucine metabolism: 20, 26
- Tyrosine, Tryptophan, and Phenylalanine Metabolism: 19, 30
- Histidine metabolism: 16, 18
- Methionine Metabolism: 14, 13
- Reactions with no subsystem: 14, 12
- Threonine and Lysine Metabolism: 13, 20
- Lysine metabolism: 12, 6
- Pyruvate metabolism: 12, 12
- Murein Biosynthesis: 12, 10
- Citric Acid Cycle: 12, 17
- Cysteine Metabolism: 12, 18
- Pentose phosphate pathway: 12, 12
- Carbohydrates and related molecules: 11, 7
- Amino acids and related molecules: 11, 6
- Folate Metabolism: 11, 8
- Alanine and Aspartate Metabolism: 9, 19
- Glycine and Serine Metabolism: 9, 14
- 4 hydroxyphenylacetate catabolism: 7, 7
- Phosphate and sulfur: 7, 1
- Anaplerotic Reactions: 7, 7
- Tyrosine metabolism: 6, 7
- Aromatic Compounds Degradation, B Ketoadipate pathway: 6, 3
- Lipids: 6, 5
- Vitamins and Cofactor Biosynthesis: 6, 4
- Nitrogen metabolism: 6, 6
- Glutamate metabolism: 6, 7
- Aromatic Compounds Degradation, Toluene Pathway: 5, 4
- Methylglyoxal Metabolism: 5, 9
- Valine, leucine and isoleucine degradation: 5, 4
- Sulfur metabolism: 4, 6
- Glyoxylate Metabolism: 4, 4
- NAD Metabolism: 4, 3
- Glycolysis: 3, 4
- Aromatic Acid Breakdown: 3, 3
- Fatty Acid Degradation: 3, 6
- Butanoate metabolism: 3, 4
- Lysine biosynthesis: 3, 2
- Glycerolipid metabolism: 3, 7
- Nucleotides: 3, 3
- Purine metabolism: 3, 1
- Pyrimidine metabolism: 3, 2
- Pyrimidine catabolism: 3, 1
- Fatty acid activation: 3, 2
- Fructose and mannose metabolism: 3, 3
- Membrane bioenergetics: 3, 1
- Central Metabolism: 3, 5
- Glyoxylate and dicarboxylate metabolism: 3, 9
- Glycine, serine, alanine, and threonine metabolism: 3, 2
- Propanoate metabolism: 2, 3
- Nucleotides and nucleic acids: 2, 1
- Purine synthesis: 2, 1
- TCA cycle: 2, 2
- 1 2 Propanediol Catabolism: 2, 2
- Redox Metabolism: 2, 3
- ATP-driven transport: 2, 13
- Alanine, aspartate and glutamate metabolism: 2, 2
- Alternate Carbon and Nitrogen source, Amines and Polyamines Metabolism: 2, 2
- Aromatic Compound degradation: 2, 0
- Other Amino Acid Metabolism: 2, 3
- Transport, ABC system: 2, 9
- cyanophycin metabolism: 2, 1
- Folate biosynthesis: 2, 1
- Riboflavin metabolism: 2, 2
- Energy Metabolism: 2, 2
- Putative Transporters: 2, 1
- Biomass and maintenance functions: 2, 4
- Gluconeogenesis: 2, 2
- Respiration: 2, 2
- Benzoate degradation: 1, 1
- Urea cycle and metabolism of amino groups: 1, 2
- Thiamine metabolism: 1, 0
- Purine metabolism (De novo): 1, 2
- Stickland Reaction: 1, 1
- Glycine, serine and threonine metabolism: 1, 2
- Cellulose Metabolism: 1, 1
- Methane metabolism: 1, 3
- Calvin cycle/Pentose phosphate pathway: 1, 1
- Glutathione metabolism: 1, 1
- Terpenoid backbone biosynthesis: 1, 2
- Nucleotide Metabolism: 1, 1
- Polyprenyl Metabolism: 1, 1
- Inositol phosphate metabolism: 1, 1
- Inositol Metabolism: 1, 2
- Other: 1, 0
- Amino Acid Metabolism: 1, 2
- Vitamin B6 metabolism: 1, 2
- Pyridoxine Metabolism: 1, 1
- Secondary transporters: 1, 0
- Cofactor Metabolism: 1, 0
- Oxidoreduction of electron transfer metabolites: 1, 1
- SUCC transport: 1, 1
- Cofactor and Prosthetic Group Metabolism: 1, 2
- Tryptophan metabolism: 1, 7
- UREA CYCLE: 1, 7

Biomass reaction Biomass reaction: 0.000215957 10-Formyltetrahydrofolate + 0.497466 L-Alanine + 0.000215957 S-Adenosyl-L-methionine + 0.286451 L-Arginine + 0.233442 L-Asparagine + 0.233442 L-Aspartate + 52.4155 ATP + 0.00504062 Calcium + 0.00504062 Chloride + 0.000557809 Coenzyme A + 9.68419e-05 Co2+ + 0.129292 CTP + 0.000686609 Cu2+ + 0.0886878 L-Cysteine + 0.0253397 DATP + 0.0261638 DCTP + 0.0261638 DGTP + 0.0253397 DTTP + 0.000215957 Flavin adenine dinucleotide oxidized + 0.00650293 Fe2+ + 0.00756142 Fe3+ + 0.254849 L-Glutamine + 0.254849 L-Glutamate + 0.59329 Glycine + 0.208303 GTP + 47.0666 H2O + 0.0917461 L-Histidine + 0.281354 L-Isoleucine + 0.189029 Potassium + 0.436303 L-Leucine + 0.332324 L-Lysine + 0.148832 L-Methionine + 0.00840103 Magnesium + 0.000215957 5,10-Methylenetetrahydrofolate + 0.000669178 Mn2+ + 9.68419e-05 Menaquinol 8 + 0.00177318 Nicotinamide adenine dinucleotide + 0.000432883 Nicotinamide adenine dinucleotide phosphate + 0.179414 L-Phenylalanine + 0.214074 L-Proline + 0.000215957 Pyridoxal 5'-phosphate + 0.000215957 Riboflavin + 0.208977 L-Serine + 0.004201 Sulfate + 0.000215957 5,6,7,8-Tetrahydrofolate + 0.000215957 Thiamine diphosphate + 0.245675 L-Threonine + 0.0550478 L-Tryptophan + 0.133541 L-Tyrosine + 0.0968419 Undecaprenyl-diphospho-N-acetylmuramoyl-(N-acetylglucosamine)-L-ala-D-glu-meso-2,6-diaminopimeloyl-D-ala-D-ala + 0.139553 UTP + 0.409798 L-Valine + 0.000330231 Zinc => 52.2462 ADP + 52.2462 H+ + 52.242 Phosphate + 0.749462 Diphosphate